Organism: Geospiza fortis. Proteins placed by automatic annotation (unreviewed entries).

Sub-pathway: L-alanine and anthranilate from L-kynurenine
Step 1 of 1: kynureninase (EC 3.7.1.3). Genes: KYNU (A0A6I9HBV0)
  3-hydroxy-L-kynurenine + H2O = 3-hydroxyanthranilate + L-alanine + H(+) [RHEA:25143]
  L-kynurenine + H2O = anthranilate + L-alanine + H(+) [RHEA:16813]

Sub-pathway: kynurenate from L-kynurenine
Step 1 of 2: kynurenine--oxoglutarate transaminase (EC 2.6.1.7); cysteine-S-conjugate beta-lyase (EC 4.4.1.13); kynurenine--glyoxylate transaminase (EC 2.6.1.63). Genes: KYAT3 (A0A8N5ERL9)
  L-kynurenine + 2-oxoglutarate = kynurenate + L-glutamate + H2O [RHEA:65560]
  an S-substituted L-cysteine + H2O = a thiol + pyruvate + NH4(+) [RHEA:18121]
  L-kynurenine + glyoxylate = kynurenate + glycine + H2O [RHEA:65896]
  3-hydroxy-L-kynurenine + glyoxylate = xanthurenate + glycine + H2O [RHEA:65900]

Pathway: L-kynurenine degradation (amino-acid degradation) in Geospiza fortis.
